Purine catabolism in Klebsiella variicola KV321 ZB100000
Subsystem of AGORA2 Klebsiella variicola KV321 ZB100000, a genome-scale metabolic model of Klebsiella variicola KV321 ZB100000, version 2.01. It holds 12 reactions and 11 genes.
Reactions are grouped by the subsystem they have in other AGORA2 strains.

1. 5aizc decarboxylase (5AIZCDC), EC 4.1.1.21
   5-amino-1-(5-phospho-D-ribosyl)imidazole-4-carboxylate + H+ → 5-amino-1-(5-phospho-D-ribosyl)imidazole + CO2  (cytoplasm)
   Genes: (A4A81_RS18165 and A4A81_RS18160) or A4A81_RS18165 or A4A81_RS18160

2. Adenosine Deaminase (ADA), EC 3.5.4.4
   Adenosine + H2O + H+ → Inosine + Ammonium  (cytoplasm)
   Genes: A4A81_RS00805

3. Purine-Nucleoside Phosphorylase (Inosine) (PUNP5), EC 2.4.2.1, 2.4.2.15
   Inosine + phosphate ⇌ Hypoxanthine + alpha-D-Ribose 1-phosphate  (cytoplasm)
   Genes: A4A81_RS22570

4. Purine-Nucleoside Phosphorylase (Deoxyinosine) (PUNP6), EC 2.4.2.1, 2.4.2.4
   Deoxyinosine + phosphate ⇌ 2-Deoxy-D-ribose 1-phosphate + Hypoxanthine  (cytoplasm)
   Genes: A4A81_RS22570

5. Purine-Nucleoside Phosphorylase (Deoxyadenosine) (PUNP2), EC 2.4.2.1
   2-deoxyadenosine + phosphate ⇌ 2-Deoxy-D-ribose 1-phosphate + Adenine  (cytoplasm)
   Genes: A4A81_RS22570

6. Purine-Nucleoside Phosphorylase (Deoxyguanosine) (PUNP4), EC 2.4.2.1, 2.4.2.4
   Deoxyguanosine + phosphate ⇌ 2-Deoxy-D-ribose 1-phosphate + Guanine  (cytoplasm)
   Genes: A4A81_RS22570

7. Guanine Deaminase (GUAD), EC 3.5.4.3
   Guanine + H2O + H+ → Ammonium + Xanthine  (cytoplasm)
   Genes: A4A81_RS01610

8. Xanthine phosphoribosyltransferase, reversible (XPPTr), EC 2.4.2.22, 2.4.2.8
   Diphosphate + Xanthosine 5-phosphate ⇌ 5-Phospho-alpha-D-ribose 1-diphosphate + Xanthine  (cytoplasm)
   Genes: A4A81_RS23555 or A4A81_RS20775

9. Purine-Nucleoside Phosphorylase (Guanosine) (PUNP3), EC 2.4.2.1, 2.4.2.15
   Guanosine + phosphate ⇌ Guanine + alpha-D-Ribose 1-phosphate  (cytoplasm)
   Genes: A4A81_RS22570

10. adenosine hydrolase (ADNUC), EC 3.2.2.8
   Adenosine + H2O → Adenine + D-ribose  (cytoplasm)
   Genes: A4A81_RS01030 or A4A81_RS22370

11. (S)(+)-Allantoin racemase (ALLTNR)
   Allantoin ⇌ (R)-Allantoin  (cytoplasm)
   Genes: A4A81_RS01625

12. 5-Nucleotidase (IMP) (NTD11), EC 3.1.3.5, 3.1.3.99
   H2O + IMP → Inosine + phosphate  (cytoplasm)
   Genes: A4A81_RS18245